Glycerophospholipid metabolism in Corynebacterium terpenotabidum Y 11
Subsystem of EMBL GEMs Corynebacterium terpenotabidum Y 11, a genome-scale metabolic model of Corynebacterium terpenotabidum Y 11. It holds 36 reactions and 7 genes.
The model file names no subsystems; reactions are grouped by the subsystem or pathway that their identifiers have in BiGG, VMH, KEGG or MetaCyc, so a group may be only a fragment of its pathway.

1. 2-acyl-glycerophospho-ethanolamine acyltransferase (n-C12:0)
   2-Acyl-sn-glycero-3-phosphoethanolamine (n-C12:0) + ATP + Dodecanoate (n-C12:0) → AMP + Phosphatidylethanolamine (didodecanoyl, n-C12:0) + Diphosphate  (cytosol)

2. 2-acyl-glycerophospho-ethanolamine acyltransferase (n-C14:0)
   2-Acyl-sn-glycero-3-phosphoethanolamine (n-C14:0) + ATP + Tetradecanoate (n-C14:0) → AMP + Phosphatidylethanolamine (ditetradecanoyl, n-C14:0) + Diphosphate  (cytosol)

3. 2-acyl-glycerophospho-ethanolamine acyltransferase (n-C16:0), EC 2.3.1.40
   2-Acyl-sn-glycero-3-phosphoethanolamine (n-C16:0) + ATP + Hexadecanoate (n-C16:0) → AMP + Phosphatidylethanolamine (dihexadecanoyl, n-C16:0) + Diphosphate  (cytosol)

4. 2-acyl-glycerophospho-ethanolamine acyltransferase (n-C16:1)
   2-Acyl-sn-glycero-3-phosphoethanolamine (n-C16:1) + ATP + Hexadecenoate (n-C16:1) → AMP + Phosphatidylethanolamine (dihexadec-9enoyl, n-C16:1) + Diphosphate  (cytosol)

5. 2-acyl-glycerophospho-ethanolamine acyltransferase (n-C18:0), EC 2.3.1.40
   2-Acyl-sn-glycero-3-phosphoethanolamine (n-C18:0) + ATP + Octadecanoate (n-C18:0) → AMP + Phosphatidylethanolamine (dioctadecanoyl, n-C18:0) + Diphosphate  (cytosol)

6. 2-acyl-glycerophospho-ethanolamine acyltransferase (n-C18:1)
   2-Acyl-sn-glycero-3-phosphoethanolamine (n-C18:1) + ATP + Octadecenoate (n-C18:1) → AMP + Phosphatidylethanolamine (dioctadec-11-enoyl, n-C18:1) + Diphosphate  (cytosol)

7. 2-acyl-glycerophospho-glycerol acyltransferase (n-C12:0)
   2-Acyl-sn-glycero-3-phosphoglycerol (n-C12:0) + ATP + Dodecanoate (n-C12:0) → AMP + Phosphatidylglycerol (didodecanoyl, n-C12:0) + Diphosphate  (cytosol)

8. 2-acyl-glycerophospho-glycerol acyltransferase (n-C14:0)
   2-Acyl-sn-glycero-3-phosphoglycerol (n-C14:0) + ATP + Tetradecanoate (n-C14:0) → AMP + Phosphatidylglycerol (ditetradecanoyl, n-C14:0) + Diphosphate  (cytosol)

9. 2-acyl-glycerophospho-glycerol acyltransferase (n-C14:1)
   2-Acyl-sn-glycero-3-phosphoglycerol (n-C14:1) + ATP + Tetradecenoate (n-C14:1) → AMP + Phosphatidylglycerol (ditetradec-7-enoyl, n-C14:1) + Diphosphate  (cytosol)

10. 2-acyl-glycerophospho-glycerol acyltransferase (n-C16:0)
   2-Acyl-sn-glycero-3-phosphoglycerol (n-C16:0) + ATP + Hexadecanoate (n-C16:0) → AMP + Phosphatidylglycerol (dihexadecanoyl, n-C16:0) + Diphosphate  (cytosol)

11. 2-acyl-glycerophospho-glycerol acyltransferase (n-C16:1)
   2-Acyl-sn-glycero-3-phosphoglycerol (n-C16:1) + ATP + Hexadecenoate (n-C16:1) → AMP + Phosphatidylglycerol (dihexadec-9-enoyl, n-C16:1) + Diphosphate  (cytosol)

12. 2-acyl-glycerophospho-glycerol acyltransferase (n-C18:0)
   2-Acyl-sn-glycero-3-phosphoglycerol (n-C18:0) + ATP + Octadecanoate (n-C18:0) → AMP + Phosphatidylglycerol (dioctadecanoyl, n-C18:0) + Diphosphate  (cytosol)

13. 2-acyl-glycerophospho-glycerol acyltransferase (n-C18:1)
   2-Acyl-sn-glycero-3-phosphoglycerol (n-C18:1) + ATP + Octadecenoate (n-C18:1) → AMP + Phosphatidylglycerol (dioctadec-11-enoyl, n-C18:1) + Diphosphate  (cytosol)

14. Glycerol-3-phosphate acyltransferase (C16:0), EC 2.3.1.15
   Glycerol 3-phosphate + Palmitoyl-ACP (n-C16:0ACP) → 1-hexadecanoyl-sn-glycerol 3-phosphate + Acyl carrier protein  (cytosol)

15. 1-hexadecanoyl-sn-glycerol 3-phosphate O-acyltransferase (n-C16:0), EC 2.3.1.51
   1-hexadecanoyl-sn-glycerol 3-phosphate + Palmitoyl-ACP (n-C16:0ACP) → Acyl carrier protein + 1,2-dihexadecanoyl-sn-glycerol 3-phosphate  (cytosol)
   Genes: WP_020440923.1 or WP_052317382.1

16. CDP-diacylglycerol synthetase (n-C16:0), EC 2.7.7.41
   CTP + H+ + 1,2-dihexadecanoyl-sn-glycerol 3-phosphate → CDP-1,2-dihexadecanoylglycerol + Diphosphate  (cytosol)
   Genes: WP_020441374.1

17. Phosphatidylglycerol synthase (n-C16:0), EC 2.7.8.5
   CDP-1,2-dihexadecanoylglycerol + Glycerol 3-phosphate → CMP + H+ + Phosphatidylglycerophosphate (dihexadecanoyl, n-C16:0)  (cytosol)
   Genes: WP_020441310.1

18. Glycerol-3-phosphate dehydrogenase (NAD), EC 1.1.1.94
   Glycerol 3-phosphate + NAD+ ⇌ Dihydroxyacetone phosphate + H+ + NADH  (cytosol)
   Genes: WP_020442258.1 or WP_041631453.1

19. Phosphatidylglycerol phosphate phosphatase (periplasm, n-C16:0), EC 3.1.3.27
   H2O + Phosphatidylglycerophosphate (dihexadecanoyl, n-C16:0) → Phosphatidylglycerol (dihexadecanoyl, n-C16:0) + Phosphate  (periplasm)

20. Cardiolipin synthase (periplasmic, n-C16:0)
   2 Phosphatidylglycerol (dihexadecanoyl, n-C16:0) ⇌ Cardiolipin (tetrahexadecanoyl, n-C16:0) + Glycerol  (periplasm)
   Genes: WP_020440379.1

21. Cardiolipin hydrolase (periplasm, n-C16:0)
   Cardiolipin (tetrahexadecanoyl, n-C16:0) + H2O → H+ + 1,2-dihexadecanoyl-sn-glycerol 3-phosphate + Phosphatidylglycerol (dihexadecanoyl, n-C16:0)  (periplasm)

22. Phospholipase A2 (phosphatidate, n-C16:0) (periplasm), EC 3.1.1.4
   H2O + 1,2-dihexadecanoyl-sn-glycerol 3-phosphate → 1-hexadecanoyl-sn-glycerol 3-phosphate + H+ + Hexadecanoate (n-C16:0)  (periplasm)

23. Lysophospholipase L1 (2-acylglycerophosphotidate, n-C16:0) (periplasm), EC 3.1.1.5
   1-hexadecanoyl-sn-glycerol 3-phosphate + H2O → Glycerol 3-phosphate + H+ + Hexadecanoate (n-C16:0)  (periplasm)

24. Phospholipase A1 (phosphatidylglycerol, n-C16:0) (periplasm)
   H2O + Phosphatidylglycerol (dihexadecanoyl, n-C16:0) → 2-Acyl-sn-glycero-3-phosphoglycerol (n-C16:0) + H+ + Hexadecanoate (n-C16:0)  (periplasm)

25. Phospholipase A1 (phosphatidylethanolamine, n-C12:0) (periplasm)
   H2O + Phosphatidylethanolamine (didodecanoyl, n-C12:0) → 2-Acyl-sn-glycero-3-phosphoethanolamine (n-C12:0) + Dodecanoate (n-C12:0) + H+  (periplasm)

26. Phospholipase A1 (phosphatidylethanolamine, n-C14:0) (periplasm)
   H2O + Phosphatidylethanolamine (ditetradecanoyl, n-C14:0) → 2-Acyl-sn-glycero-3-phosphoethanolamine (n-C14:0) + H+ + Tetradecanoate (n-C14:0)  (periplasm)

27. Phospholipase A1 (phosphatidylethanolamine, n-C16:0) (periplasm), EC 3.1.1.32
   H2O + Phosphatidylethanolamine (dihexadecanoyl, n-C16:0) → 2-Acyl-sn-glycero-3-phosphoethanolamine (n-C16:0) + H+ + Hexadecanoate (n-C16:0)  (periplasm)

28. Phospholipase A1 (phosphatidylethanolamine, n-C16:1) (periplasm)
   H2O + Phosphatidylethanolamine (dihexadec-9enoyl, n-C16:1) → 2-Acyl-sn-glycero-3-phosphoethanolamine (n-C16:1) + H+ + Hexadecenoate (n-C16:1)  (periplasm)

29. Phospholipase A1 (phosphatidylethanolamine, n-C18:0) (periplasm), EC 3.1.1.32
   H2O + Phosphatidylethanolamine (dioctadecanoyl, n-C18:0) → 2-Acyl-sn-glycero-3-phosphoethanolamine (n-C18:0) + H+ + Octadecanoate (n-C18:0)  (periplasm)

30. Phospholipase A1 (phosphatidylethanolamine, n-C18:1) (periplasm)
   H2O + Phosphatidylethanolamine (dioctadec-11-enoyl, n-C18:1) → 2-Acyl-sn-glycero-3-phosphoethanolamine (n-C18:1) + H+ + Octadecenoate (n-C18:1)  (periplasm)

31. Phospholipase A1 (phosphatidylglycerol, n-C12:0) (periplasm)
   H2O + Phosphatidylglycerol (didodecanoyl, n-C12:0) → 2-Acyl-sn-glycero-3-phosphoglycerol (n-C12:0) + Dodecanoate (n-C12:0) + H+  (periplasm)

32. Phospholipase A1 (phosphatidylglycerol, n-C14:0) (periplasm)
   H2O + Phosphatidylglycerol (ditetradecanoyl, n-C14:0) → 2-Acyl-sn-glycero-3-phosphoglycerol (n-C14:0) + H+ + Tetradecanoate (n-C14:0)  (periplasm)

33. Phospholipase A1 (phosphatidylglycerol, n-C14:1) (periplasm)
   H2O + Phosphatidylglycerol (ditetradec-7-enoyl, n-C14:1) → 2-Acyl-sn-glycero-3-phosphoglycerol (n-C14:1) + H+ + Tetradecenoate (n-C14:1)  (periplasm)

34. Phospholipase A1 (phosphatidylglycerol, n-C16:1) (periplasm)
   H2O + Phosphatidylglycerol (dihexadec-9-enoyl, n-C16:1) → 2-Acyl-sn-glycero-3-phosphoglycerol (n-C16:1) + H+ + Hexadecenoate (n-C16:1)  (periplasm)

35. Phospholipase A1 (phosphatidylglycerol, n-C18:0) (periplasm)
   H2O + Phosphatidylglycerol (dioctadecanoyl, n-C18:0) → 2-Acyl-sn-glycero-3-phosphoglycerol (n-C18:0) + H+ + Octadecanoate (n-C18:0)  (periplasm)

36. Phospholipase A1 (phosphatidylglycerol, n-C18:1) (periplasm)
   H2O + Phosphatidylglycerol (dioctadec-11-enoyl, n-C18:1) → 2-Acyl-sn-glycero-3-phosphoglycerol (n-C18:1) + H+ + Octadecenoate (n-C18:1)  (periplasm)

Genes: WP_020440923.1, WP_052317382.1, WP_020440379.1, WP_020441374.1, WP_020442258.1, WP_041631453.1, WP_020441310.1